# Nucleotide metabolism > pyrimidines > phosphotransfers

Organism: Oryza sativa ssp. indica
Source: MapMan bin assignment (PLAZA 5.0)

Nucleotide metabolism > pyrimidines > phosphotransfers > uridylate kinase (2):
OsR498G0611491500.01, OsR498G0714785000.01

Nucleotide metabolism > pyrimidines > phosphotransfers > plastidial UMP kinase (PUMPKIN) (1):
OsR498G0102754100.01

Identifier: 6.2.3
Parent bin: Nucleotide metabolism > pyrimidines
Child terms with annotated genes: Nucleotide metabolism > pyrimidines > phosphotransfers > uridylate kinase (2); Nucleotide metabolism > pyrimidines > phosphotransfers > plastidial UMP kinase (PUMPKIN) (1)
